Target: Ctdsp1
Organism: Rattus norvegicus (translated from human by orthology)
Evidence: text mining, prediction, high-throughput screens or automatic expansion of pathway diagrams; not curated as such by hand
Identifier: A0A8I5ZS34

Text-mined or predicted regulation:
Transcription factors without a cited paper, each regulates transcription of Ctdsp1: A0A0A0MY02, A0A8I5ZJF5, A0A8I6AE94, A6HTZ6, A6JIQ4, A6KIC0, Arid2, Bhlhe40, Cebpd, Creb3l1, Cux1, Etv1, Hbp1, Klf1, Neurod1, Nfkb1, Nrf1, Tbp, Tfdp1, Tgif2, Zbtb7a, Zeb1, Zfp658, Zfx, Zhx2, Zkscan1, Znf740 [ReMap, DoRothEA confidence D]; A0A8I5ZMQ8, E2f4, Esr1, Foxp1 [PAZAR, DoRothEA confidence D]; E2f6, Etv4 [HOCOMOCO, ReMap, DoRothEA confidence C]; Egr1, Ets1 [PAZAR, ReMap, DoRothEA confidence B]; Ep300, Jund, Rad21 [ENCODE-proximal]; Foxa1, Hnf4a [ENCODE-proximal, PAZAR, DoRothEA confidence D]; Hnf4g, Pax5 [ENCODE-proximal, ReMap, DoRothEA confidence D]; Maz [ARACNe-GTEx, HOCOMOCO, ReMap, DoRothEA confidence B]; Rxra, Sox13 [ARACNe-GTEx, ReMap, DoRothEA confidence C]; Tfap2c [HOCOMOCO, JASPAR, PAZAR, DoRothEA confidence C]